HSPB8
Organism: Homo sapiens
Evidence: text mining, prediction, high-throughput screens or automatic expansion of pathway diagrams; not curated as such by hand
Identifier: Q9UJY1
Protein name: Heat shock protein beta-8

Text-mined or predicted regulation:
CDK1 (Cyclin-dependent kinase 1) acts on HSPB8 [NetworKIN; PMID 17570479]
GSK3B (Glycogen synthase kinase-3 beta) acts on HSPB8 [NetworKIN; PMID 17570479]
MAPK14 (Mitogen-activated protein kinase 14) acts on HSPB8 [NetworKIN; PMID 17570479]
Transcription factors without a cited paper, each regulates transcription of HSPB8: CEBPA, CTCF, E2F1, EGR1, FOS, FOXA1, STAT1, TAL1, TFAP2C [PAZAR, DoRothEA confidence D]; ESR1 [ENCODE-proximal, PAZAR, DoRothEA confidence D]
Phosphorylation at Thr87 by CDK1 [KEA; PMID 17570479]; GSK3B [KEA; PMID 17570479]; MAPK14 [KEA; PMID 17570479]